RANKL/RANK signaling
Organism: Gallus gallus. WikiPathways WP2018.
This pathway was inferred from Homo sapiens pathway WP2018.gpml (WP2018_r137624) with a 91.0% conversion rate.
Classified as: signaling pathway pertinent to development

RANKL (Receptor activator of nuclear factor-kappa B ligand), RANK (Receptor activator of nuclear factor-kappa B) and the natural decoy receptor of RANKL, OPG (Osteoprotegerin) are three important molecules identified to play a major role in osteoclastogenesis and bone remodelling. They are members of the tumor necrosis factor (TNF) superfamily. OPG was the first molecule to be discovered and proved to inhibit osteoclastogenesis both in vivo and in vitro. Unlike other members of TNF family, OPG lack a transmembrane domain and is secreted as a soluble protein by the cell. RANKL is the only known physiological agonist for its receptor, RANK. Genetic experiments have shown that mice lacking either rankl or rank suffer from severe osteoporosis and defective tooth eruption due to complete lack of osteoclasts. On the contrary, mice deficient of OPG shows osteoporosis due to increased number of osteoclasts. Binding of RANKL to RANK triggers downstream signaling events that leads to the activation of osteoclasts and controlling of lineage commitment. RANKL/RANK signaling is essential for skeletal homoeostasis and its interference leads to inhibition of bone resorption resulting in bone diseases including osteoporosis osteopetrosis and rheumatoid arthritis. RANK being a member of TNF family does not possess any kinase activity. It recruits adaptor molecules to transduce the signal after ligand binding. These adaptor molecules are called TNFR-associated factors or TRAF's that binds to different regions in the cytoplasmic tail of the TNF family receptors and transduces the signal downstream. TRAF6 is the main adaptor molecule which activates NF-κB pathway downstream of RANKL signaling which is required for osteoclastogenesis and osteoclast activation. TRAF6 mutant mice have shown a partial block in osteoclastogenesis and defective activation of mature osteoclasts. Mice lacking NF-κB p50 and p52 proteins have been shown to be osteopetrotic. Catalytic subunits, IκB kinase α and IκB kinase β and the non-catalytic subunit IKKγ (also called NEMO) are also essential for RANKL-RANK signaling and osteoclastogenesis. IKKγ is required for osteoclastogenesis induced by RANKL in mice both in vivo and in vitro whereas IKKα was shown to be required in mice only in in vitro. Several mitogen activated protein kinases (MAPK's) have been shown to be activated downstream of RANK. Studies have shown that pharmacological inhibition of p38 MAPK's blocked RANKL induced osteoclast differentiation. JNK1/2, its upstream kinase MKK7 and c-Jun have also been shown by genetic experiments to be essential for RANKL induced osteoclastogenesis. MAPK1 and MAPK3 phosphorylation was also shown to be dispensable for RANKL mediated osteoclast differentiation in vitro, but another report also show that specific inhibitors to MEK increased RANKL induced osteoclastogenesis suggesting a cross talk between p38 and ERK signaling pathways. NFATc1 is an essential downstream target of RANK. Ca2+ oscillations induced by RANKL activated NFATc1 resulting in terminal differentiation of osteoclasts through the Ca2+- dependent calcineurin pathway. NFATc1 translocates to the nucleus where it interacts with other transcription factors leading to the activation of transcription of genes including ACP5, CTSK, TNFRSF11A and NFATc1 under RANKL stimulation. TRAF6 and c-Src interacts with each other and with RANK upon stimulation with RANKL. This interaction increases the kinase activity of c-Src leading to the tyrosine phosphorylation of downstream molecules such as c-Cbl and activation of Akt/PKB which in turn requires the PI3-Kinase activity. Genetic experiments have shown that c-Src is very important in osteoclastogenesis. In addition to these pathways, aPKC/p62 signaling is also reported to be essential for osteoclastogenesis. Apart from their role in osteoclast differentiation and function, RANKL-RANK signaling is also required for development of lymph node and lactating mammary glands in mice and in the establishment of thymic microenvironment.

Please access this pathway at NetSlim database.
If you use this pathway, please cite following paper: Raju, R., Balakrishnan, L., Nanjappa, V., Bhattacharjee, M., Getnet, D., Muthusamy, B., Thomas, J. K., Sharma, J., Rahiman, B. A., Harsha, H. C., Shankar, S., Prasad, T. S. K., Mohan, S. S., Bader, G. D., Wani, M. R. and Pandey, A. (2011). A comprehensive manually curated reaction map of RANKL/RANK signaling pathway. Database (Oxford). 2011, bar021.

Steps of the pathway (the order is not curated; it follows the arrows of the diagram):
1. TNFSF11 leads to TNFRSF11B
2. TNFSF11 leads to TNFRSF11A (TNFSF11 and TNFRSF11A form a heterohexameric complex)
3. PLCG1 {P} leads to IP3 (dashed line)
4. IP3 leads to Ca2+ (dashed line)
5. Ca2+ leads to Calcineurin (dashed line)
6. Calcineurin leads to NFATC1 (dashed line; Cytoplasmic Ca2+ oscillations occur during TNFRSF11A mediated osteoclastogenesi which leads to the upregulation of NFATC1, a master regulator of osteoclastogenesis.)
7. NFATC1 leads to NFATC1 (dashed line; NFATC1 translocates from cytoplasm to nucleus upon stimulation with RANKL in murine bone marrow derived macrophages, osteoclasts and RAW264.7 cells.)
8. NFATC1 leads to SPI1 (RANKL induces interaction of NFATC1 with PU1 in HEK 293, murine bone marrow derived macrophages and osteoclasts.)
9. MAP2K1 {P} leads to MAPK3 {P} (dashed line)
10. TNFRSF11A leads to GAB2 {P} + LYN
11. TNFRSF11A leads to SRC {P} (Cytoplasmic region of RANK interacts with SRC upon stimulation with RANKL in mouse dendritic cells and human 293T cells.)
12. SRC {P} leads to PIK3R1 (dashed line; Activation of AKT by SRC in RANKL signaling requires the lipid kinase, phosphatidylinositol 3-kinase.)
13. SRC {P} leads to CBL {P} (dashed line; Interaction of TRAF6 with SRC enhaced the kinase activity of SRC which in turn leads to the tyrosine phosphorylation of downstream molecule, CBL)
14. SRC {P} leads to TRAF6 {Ub}
15. TRAF6 {Ub} leads to RAC1 {GTP} (dashed line; RANK stimulation leads to the activation of RAC1 in osteoclasts)
16. TNFRSF11A leads to TRAF5 + TRAF2
17. TNFRSF11A leads to TRAF6 {Ub} + TRAF3 (RANK forms a complex with TRAF6, TAB1, TAB2, and MAP3K7 upon stimulation with RANKL in 293 cells and leads to the activation of MAP3K7.)
18. FHL2 leads to TRAF6 {Ub}
19. PIK3R2 leads to AKT1 {P} (dashed line; AKT is activated by PI3K in a SRC dependent manner in RANKL signaling.)
20. SQSTM1 leads to TRAF6 {Ub} (UBA domain of TRAF6 interacts with SQSTM1upon stimulation with RANKL in mouse bone marrow derived cells , RAW264.7 cells and in 293 cells. SQSTM1 is an important mediator of RANK- actiavted osteoclastogenesis.)
21. CDC42 {GTP} leads to ROS (dashed line; Stimulation of RANK induces the production of reactive oxygen species in both RAW264.7 and BMM cells.)
22. MAP3K7 leads to PAPSS2 + MAP2K7 (dashed line)
23. MAP3K7 leads to MAP2K6 (dashed line)
24. MAP3K7 leads to CHUK {P} (dashed line)
25. PAPSS2 leads to RELB (dashed line; RELB gets activated through MAP3K14 in alternative NF-kappa B pathway. RELB forms a heterodimer with NFKB2. RELB knock-out mice studies have shown that it is required for RANKL induced osteoclastogenesis.)
26. MAP2K6 leads to MAPK14 {P} (dashed line)
27. MAPK14 {P} leads to MAPK14 (dashed line; MAPK14 translocates from cytoplasm to nucleus upon stimulation with RANKL in murine bone marrow cells.)
28. MAPK14 leads to MITF
29. MAPK14 leads to NFATC1
30. AKT2 {P} leads to MTOR {P} (dashed line; Activation of AKT by PI3K by TNFRSF11A signaling promotes the survival of osteoclasts through MTOR)
31. MAP2K7 leads to MAPK8 {P} (MAP2K7 phosphorylates MAPK9 upon stimulation with RANKL in RAW264.7 cells)
32. IKBKB leads to NFKBIA {P} (IKBKB phosphorylates NFKBIA upon stimulation with RANKL in RAW264.7 cells)
33. NFKBIA {P} leads to RELA {P}
34. MAPK3 {P} inhibits Osteoclastogenesis (Inhibitors of MEK's enhanced RANKL-mediated osteoclastogenesis.)
35. NFKB2 {P} leads to RELB {P} (dashed line; RELB translocated from cytoplasm to nucleus upon stimulation with RANKL in RAW264.7 cells.; NFKB2 translocated from cytoplasm to nucleus upon stimulation with RANKL in RAW264.7 cells.)
36. NFKB1 leads to RELA {P} (dashed line; RELA translocates from cytoplasm to nucleus upon stimulation with RANKL in RAW264.7 cells and murine osteoclasts.; NFKB1 translocated from cytoplasm to nucleus upon stimualtion with RANKL in RAW264.7 cells.)

Also drawn, without a connecting line: VCAM1 RNA; CTSK RNA

Gene products (52): NFKB1, FOS, RAC1, MAP2K1, FHL2, MITF, LYN, MAP2K6, SYK, TNFRSF11B, MAP2K7, TRAF6, TNFSF11, GAB2, TNFRSF11A, TRAF2, TRAF3, TRAF5, TRAF1, PIK3R1, NFATC1, PIK3R2, STAT1, IKBKG, IKBKB, AKT1, NFKBIA, MAPK9, MAP3K7, PLCG1, JUN, PTK2, RELA, AKT2, MAPK8, MAPK3, MAPK14, CHUK, MTOR, SRC, TAB2, TAB1, CBL, CDC42, CALCR, ACP5, SQSTM1, VCAM1, CTSK, SPI1, PAPSS2, NFKB2

Small molecules: IP3 (HMDB0001498), ROS (CHEBI:26523)

Diagram labels: RANKL/RANK signaling pathway; LEGEND; Protein; mRNA; Enzyme complex; Protein - protein dissociation; Leads to through unknown mechanism; Negative regulation of gene expression; Auto catalysis; Demethylation; Palmitoylation; Proteolytic cleavage; Induced catalysis; Induced activation; Small molecule; Molecule; Translocation; Plasma membrane; Cytoplasm; Extracellular; Endosome; Endoplasmic reticulum; Golgi apparatus; Mitochondrion; Nucleus
Notes on components:
- MAP2K1 {P}: RANKL stimulation induces MEK1 phosphorylation in RAW264.7 cells
- SYK {P}: RANKL stimulation induces SYK phosphorylation at Tyr-323 and Tyr-352 in mouse derived bone marrow cells and RAW264.7 cells
- TRAF6 {Ub}: TRAF6 undergoes polyubiquitination upon stimulation with RANKL which is further enhanced by IFN-gamma in mouse macrophage cell line RAW 264.7 and in mouse bone marrow derived macrophages.
- STAT1 {P}: RANKL stimulation induces STAT1 phosphorylation at Ser-727 in mouse pre-osteoclasts and bone marrow macrophages
- AKT1 {P}: AKT1 undergoes induced phosphorylation upon stimulation with RANKL at Thr-308 and Ser-473 in mouse bone marrow derived macrophages and in maouse macrophage cell line, RAW264.7.
- NFKBIA {P}: NFKBIA undergoes induced phosphorylation at Ser-32 in mouse bone marrow macrophages and in RAW264.7 cells.
- MAPK9 {P}: RANKL induces MAPK9 phosphorylation at Thr-183 and Tyr-185 in mouse bone marrow derived macrophages.
- PLCG1 {P}: RANKL stimulation induces PLCG1 phosphorylation in bone marrow derived macrophages and RAW264.7 cells.
- JUN {P}: JUN undergoes induced phosphorylatin at Ser-63 and Ser-73 in mouse bone marrow derived macrophages, preosteoclasts and 293 cells. Amino acid residues 340-421 of TNFRSF11A are required for its activation
- PTK2 {P}: RANKL stimulation induces PTK2 phosphorylation in human umbilical vein endothelial (HUVEC) cells and RAW264.7 cells
- RELA {P}: RELA undergoes induced phosphorylation at Ser-276 and Ser-536 upon stimulation with RANKL in mouse bone marrow macrophages.
- MAPK8 {P}: RANKL induces MAPK8 phosphorylation at Ser 183 and Tyr-185 in mouse bone marrow macrophages and preosteoclasts
- MAPK3 {P}: MAPK3 undergoes induced phosphorylation upon stimulation with RANKL at Thr-202 and Tyr-204 in mouse macrophage cell line, RAW264.7, mouse bone marrow derived macrophages, osteoclasts and dendritic cells.
- MAPK3 {P}: MAPK1 undergoes induced phosphorylation upon RANKL stimulation in mouse macrophage cell line, RAW264.7, mouse bone marrow derived macrophages, osteoclasts and in dendritic cells.
- MAPK14 {P}: MAPK14 undergoes phosphorylation at Thr-180 and Tyr-182 upon stimulation with RANKL in mouse bone marrow macrophages and pre osteoclasts.
- CHUK {P}: CHUK undergoes induced phosphorylation upon stimulation with RANKL in human umbilical vein endothelial cells (HUVECs) and RAW264.7 cells
- MTOR {P}: MTOR undergoes autophosphorylation upon stimulation with RANKL in osteoclasts and RAW264.7 murine macrophage cells.
- SRC {P}: SRC undergoes induced phosphorylation at tyrosine residue upon stimulation with RANKL in murine bone marrow derived macrophages, pre-osteoclasts and in RAW264.7 cells.
- TNFSF11: RANKL self associates to form a homotrimer.
- TNFRSF11A: TNFRSF11A self assembled through its cytoplasmic domain at position 534-539 and formed a trimer in HEK293 cells transfected with TANFRF11A
- CBL {P}: RANKL stimulation induced the phosphorylation of CBL at Tyr-731 in mouse macrophage-like cell line, RAW264.7
- SQSTM1: TRAF6 undergoes polyubiquitination upon stimulation with RANKL which is further enhanced by IFN-gamma in mouse macrophage cell line RAW 264.7 and in mouse bone marrow derived macrophages.
- PAPSS2: RANKL stimulation leads to the activation of alternative NF-kappa B pathway which induced the formation of p52/RELB heterodimers through the activation of MAP3K14 (NIK). NIK deficient mice impairs RANKL mediated osteoclastogenesis.
- NFKB2 {P}: RANKL stimulation induces NFKB2 phosphorylation at Ser-866, Ser-870 in RAW264.7 cells.